A KEGG organism pathway
Organism: Ectopseudomonas khazarica (Prokaryotes > Bacteria > other Gammaproteobacteria > Ectopseudomonas)
Projected from a reference pathway through KEGG orthologs, so not all of it need apply to this organism.
Only part of this genome's gene assignments is listed here.

[Reactions]
* Daidzin => Daidzein. Daidzin + H2O <=> Daidzein + beta-D-Glucose (R13051, EC 3.2.1.21). Catalysed by beta-glucosidase: bglX (JLK41_14475).
* Genistin => Genistein. Genistin + H2O <=> Genistein + beta-D-Glucose (R13052, EC 3.2.1.21). Catalysed by beta-glucosidase: bglX.
* Isoquercitrin => Quercetin. Isoquercitrin + H2O <=> Quercetin + beta-D-Glucose (R13065, EC 3.2.1.21). Catalysed by beta-glucosidase: bglX.
* Naringenin 7-O-beta-D-glucoside => Naringenin. Naringenin 7-O-beta-D-glucoside + H2O <=> Naringenin + beta-D-Glucose (R13081, EC 3.2.1.21). Catalysed by beta-glucosidase: bglX.

This pathway is Degradation of flavonoids - Ectopseudomonas khazarica.
KEGG pathway pkh00946
Class: Metabolism > Biosynthesis of other secondary metabolites
